One subsystem of 2754725.3 (emmamglass/ProbioticsAndWomensHealth), a genome-scale metabolic model of Corynebacterium incognitum: 7 reactions and 17 genes.
The model file names no subsystems; reactions are grouped by the subsystem or pathway that their identifiers have in BiGG, VMH, KEGG or MetaCyc, so a group may be only a fragment of its pathway.
Gene identifiers with a prefix, such as art:Arth_3721, appear to be sequence matches in KEGG and can belong to other species.

- H2O + 10-Formyltetrahydrofolate ⇌ Formate + H+ + Tetrahydrofolate in the cytosol. Formyltetrahydrofolate Hydrolase (EC 3.5.1.10), encoded by hwa:HQ_3129A.
- NAD + Formate → NADH + CO2 in the cytosol. Nad+ Oxidoreductase (EC 1.17.1.9, 1.2.1.2), encoded by art:Arth_3721.
- Tetrahydrofolate + NAD + Glycine ⇌ 5-10-Methylenetetrahydrofolate + NADH + CO2 + NH3 in the cytosol. Aminomethyltransferase (EC 1.4.4.2, 1.8.1.4, 2.1.2.10), encoded by nsr:NS506_03143 or cmin:NCTC10288_02272 or dru:Desru_3401 or csta:CSTAT_04605 or mmas:MYMAC_006077 or edu:LIU_07070 or lil:LA_2115 or csp:WM42_2239 or csp:WM42_2238.
- 2-Phosphoglycolate + H2O → Phosphate + Glycolate in the cytosol. Phosphoglycolate Phosphatase, Glyoxysomal (EC 3.1.3.18), encoded by cgy:CGLY_10085.
- Glycolate + O2 → Glyoxalate + H2O2 in the cytosol. (S)-2-Hydroxy-Acid Oxidase (EC 1.1.3.15), encoded by pak:HMPREF0675_3844 or bbev:BBEV_1184.
- NADP + Glycolate ⇌ NADPH + Glyoxalate + H+ in the cytosol. Glyoxylate Reductase (Nadp+) (EC 1.1.1.26, 1.1.1.79), encoded by pdu:PDUR_08535.
- 2 H2O2 → 2 H2O + O2 in the cytosol. CAT (EC 1.11.1.21, 1.11.1.6), encoded by cdr:CDHC03_0214 or rsa:RSal33209_0845.

Subsystem: Glyoxylate and dicarboxylate metabolism